Glutathione metabolism in Lysobacter soli

Class: Sulfur metabolism. Proteins placed by automatic annotation (unreviewed entries).

Member: glutathione gamma-glutamate hydrolase (EC 3.4.19.13); gamma-glutamyltransferase (EC 2.3.2.2). Genes: ggt (DX912_12230, A0A3D8VBP4)
  glutathione + H2O = L-cysteinylglycine + L-glutamate [RHEA:28807]
  an S-substituted glutathione + H2O = an S-substituted L-cysteinylglycine + L-glutamate [RHEA:59468]
  an N-terminal (5-L-glutamyl)-[peptide] + an alpha-amino acid = 5-L-glutamyl amino acid + an N-terminal L-alpha-aminoacyl-[peptide] [RHEA:23904]
Member: glutathione gamma-glutamate hydrolase (EC 3.4.19.13); gamma-glutamyltransferase (EC 2.3.2.2). Genes: ggt (DX912_10100, A0A3D8VC80)
  an S-substituted glutathione + H2O = an S-substituted L-cysteinylglycine + L-glutamate [RHEA:59468]
  an N-terminal (5-L-glutamyl)-[peptide] + an alpha-amino acid = 5-L-glutamyl amino acid + an N-terminal L-alpha-aminoacyl-[peptide] [RHEA:23904]
  glutathione + H2O = L-cysteinylglycine + L-glutamate [RHEA:28807]
